Starch and sucrose metabolism in Paeniclostridium sordellii R32668
Subsystem of AGORA2 Paeniclostridium sordellii R32668, a genome-scale metabolic model of Paeniclostridium sordellii R32668, version 2.01. It holds 4 reactions and 4 genes.
Reactions are grouped by the subsystem they have in other AGORA2 strains.

reaction | equation | compartment | EC | gene rule | PMID
GLCS1: glycogen synthase (ADPGlc) | ADP alpha-D-glucoside(2-) -> ADP + Glycogen + proton | cytoplasm | 2.4.1.21 | Paeniclostridium_sordellii_R32668__.RAST.CDS.3197 | -
GLCP: glycogen phosphorylase | Glycogen + hydrogenphosphate -> D-Glucose 1-phosphate | cytoplasm | - | Paeniclostridium_sordellii_R32668__.RAST.CDS.3198 | -
MALT: Alpha-Glucosidase | Water + Maltose -> 2 D-glucose | cytoplasm | 3.2.1.20 | Paeniclostridium_sordellii_R32668__.RAST.CDS.885 | -
MALTATr: maltose O-acetyltransferase | Acetyl-CoA + Maltose <-> Acetyl-maltose + Coenzyme A | cytoplasm | 2.3.1.79 | Paeniclostridium_sordellii_R32668__.RAST.CDS.886 | -